# Cell wall organisation > lignin > monolignol biosynthesis > cinnamoyl-CoA reductase (CCR)

Organism: Lupinus albus
Source: MapMan bin assignment (PLAZA 5.0)

Genes assigned to this bin (3):
- Lalb_Chr14g0374081
- Lalb_Chr04g0264461
- Lalb_Chr00c04g0404491

Identifier: 21.6.1.5
Parent bin: Cell wall organisation > lignin > monolignol biosynthesis
